A KEGG organism pathway
Organism: Leuconostoc lactis (Prokaryotes > Bacteria > Bacilli > Leuconostoc)
The steps and any description are KEGG's general ones. This genome's genes are matched to them by orthology.

Reaction sequence 1 (genes listed for only part of it)
(1) D-Glucose 1-phosphate => dTDP-glucose. dTTP + D-Glucose 1-phosphate <=> Diphosphate + dTDP-glucose (R02328, EC 2.7.7.24). Catalysed by glucose-1-phosphate thymidylyltransferase: BCR17_07865.
(2) dTDP-glucose => dTDP-4-oxo-6-deoxy-D-glucose. dTDP-glucose <=> dTDP-4-oxo-6-deoxy-D-glucose + H2O (R06513, EC 4.2.1.46). Catalysed by dTDP-glucose 4,6-dehydratase: BCR17_07870.
(3) dTDP-4-oxo-6-deoxy-D-glucose <=> dTDP-4-dehydro-beta-L-rhamnose (R06514, EC 5.1.3.13). Catalysed by dTDP-4-dehydrorhamnose 3,5-epimerase: BCR17_06560.
(4) dTDP-4-dehydro-beta-L-rhamnose => dTDP-L-rhamnose. Reaction R02777. No gene is listed for this step.

Further reactions
- dTDP-4-oxo-6-deoxy-D-glucose => dTDP-3,4-dioxo-2,6-dideoxy-D-glucose. dTDP-4-oxo-6-deoxy-D-glucose <=> dTDP-3,4-dioxo-2,6-dideoxy-D-glucose + H2O (R05518, EC 4.2.1.159). Catalysed by dTDP-4-dehydro-6-deoxy-alpha-D-glucopyranose 2,3-dehydratase: BCR17_06565.

Name of this pathway: Polyketide sugar unit biosynthesis - Leuconostoc lactis
KEGG pathway llf00523
Class: Metabolism > Metabolism of terpenoids and polyketides
